acyl-CoA hydrolysis

Organism: Vitis vinifera
Source: GrapeCyc enzyme list, placed on PMN pathways by enzyme name (computationally predicted pathway/genome database)

Steps:
1. a 2,3,4-saturated fatty acyl CoA + H2O => a 2,3,4-saturated fatty acid + coenzyme A + H+ (EC 3.1.2.20; THIOESTER-RXN; location: periplasm (sensu Gram-negative Bacteria), cytosol)
   enzyme: acyl-CoA thioesterase, encoded by Vitvi07g02020, Vitvi07g02021, Vitvi07g02491, Vitvi07g02978, Vitvi07g02979, Vitvi15g00846, Vitvi15g01135, Vitvi09g01597, Vitvi09g04102, Vitvi15g01534, Vitvi15g01535, Vitvi05g01639, Vitvi06g00586

Genes (13): Vitvi07g02020, Vitvi07g02021, Vitvi07g02491, Vitvi07g02978, Vitvi07g02979, Vitvi15g00846, Vitvi15g01135, Vitvi09g01597, Vitvi09g04102, Vitvi15g01534, Vitvi15g01535, Vitvi05g01639, Vitvi06g00586

Identifier: PWY-5148
Synonyms: acyl-CoA thioesterase pathway
Pathway class: Fatty Acid and Lipid Biosynthesis
Evidence in the reference record: experimental

Summary (from the reference record of this pathway):
Acyl-CoA thioesterase hydrolyzes fatty acyl-CoAs to free fatty acids. In eukaryotes, the enzyme activity has been detected in the cytosol, ER, mitochondrion and peroxisome. In prokaryotes, the enzymes activity is localized in the periplasm and cytosol. The physiological roles of acyl-CoA thioesterase remain unclear. Works in animal and yeast shed some preliminary clue about the involvement of the enzyme in fatty acid oxidation. ACH2 is the first cloned plant acyl-CoA thioesterase[PMID 14660652]. The gene is highly expressed in mature tissues rather than in germinating seedlings where fatty acid beta-oxidation predominantly occurs. It indicates the role of ACH2 is not linked to fatty acid oxidation.
